A KEGG organism pathway
Organism: Ovis canadensis (bighorn sheep) (Eukaryotes > Animals > Mammals > Artiodactyla)
Genes are placed on KEGG's reference pathway by orthology. The organism may not use every step.
Only part of this genome's gene assignments is listed here.

Interactions and regulation (reference wiring, genes placed by orthology)
- Key: -> activation, -| inhibition, => induced expression, =| repressed expression, --- binding, -+- dissociation, ..> indirect effect, -/- lost interaction, ... state change.
- COL1A1 group (COL1A1, COL1A2, COL2A1, COL4A3, COL4A4, COL4A2, COL4A1, COL4A6, COL4A5, COL6A3, COL6A2, COL6A5, COL6A6, COL6A1, COL9A3, COL9A2, COL9A1) -> the complex of ITGB1 + ITGA1
- LAMC1 group (LAMC1, LAMB1, LAMA1, LAMA2, LAMA5, LAMA3, LAMA4, LAMB3, LAMB4, LAMC2, LAMC3, 138424879 [LAMB2]) -> the complex of ITGB1 + ITGA1
- COL1A1 group -> the complex of ITGA2 + ITGB1
- LAMC1 group -> the complex of ITGA2 + ITGB1
- FN1 -> the complex of ITGA8 + ITGB1
- VTN -> the complex of ITGA8 + ITGB1
- TNN group (TNN, TNR, TNXB, TNC) -> the complex of ITGA8 + ITGB1
- the complex of FREM1/FREM2 + FRAS1 -> the complex of ITGA8 + ITGB1
- VTN -> the complex of ITGAV + ITGB3
- FN1 -> the complex of ITGAV + ITGB3
- VWF -> the complex of ITGAV + ITGB3
- SPP1 -> the complex of ITGAV + ITGB3
- IBSP -> the complex of ITGAV + ITGB3
- DMP1 -> the complex of ITGAV + ITGB3
- MEPE -> the complex of ITGAV + ITGB3
- COL1A1 group -> CD44
- CD44 is linked to Hyaluronic acid via Hyaluronic acid
- FN1 -> CD44
- LAMC1 group -> CD44
- COL1A1 group -> SDC1/SDC4
- FN1 -> SDC1/SDC4
- CHAD -> the complex of ITGA2 + ITGB1
- LAMC1 group -> the complex of ITGA3 + ITGB1
- RELN -> the complex of ITGA3 + ITGB1
- THBS1 -> the complex of ITGA3 + ITGB1
- COL1A1 group -> the complex of ITGA3 + ITGB1
- TNN group -> the complex of ITGA9 + ITGB1
- SPP1 -> the complex of ITGA9 + ITGB1
- COL1A1 group -> the complex of ITGA9 + ITGB1
- LAMC1 group -> the complex of ITGA9 + ITGB1
- TNN group -> the complex of ITGAV + ITGB3
- THBS1 -> the complex of ITGAV + ITGB3
- VTN -> the complex of ITGA2B + ITGB3
- FN1 -> the complex of ITGA2B + ITGB3
- VWF -> the complex of ITGA2B + ITGB3
- THBS1 -> the complex of ITGA2B + ITGB3
- THBS1 -> SDC1/SDC4
- TNN group -> SDC1/SDC4
- LAMC1 group -> SV2B/SV2A/SV2C
- FN1 -> the complex of ITGA3 + ITGB1
- FN1 -> the complex of ITGA4 + ITGB1
- SPP1 -> the complex of ITGA4 + ITGB1
- COL1A1 group -> the complex of ITGA10 + ITGB1
- COL1A1 group -> the complex of ITGA11 + ITGB1
- FN1 -> the complex of ITGAV + ITGB1
- VTN -> the complex of ITGAV + ITGB5
- IBSP -> the complex of ITGAV + ITGB5
- SPP1 -> the complex of ITGAV + ITGB5
- FN1 -> the complex of ITGB6 + ITGAV
- VWF -> the complex of GP9 + GP1BB + GP1BA + GP5
- COL1A1 group -> GP6
- FN1 -> the complex of ITGA5 + ITGB1
- LAMC1 group -> the complex of ITGA6 + ITGB1
- SPP1 -> the complex of ITGAV + ITGB1
- VTN -> the complex of ITGAV + ITGB1
- DSPP -> the complex of ITGAV + ITGB1
- TNN group -> the complex of ITGB6 + ITGAV
- COL1A1 group -> the complex of ITGB8 + ITGAV
- FN1 -> the complex of ITGB8 + ITGAV
- LAMC1 group -> the complex of ITGB8 + ITGAV
- DSPP -> the complex of ITGB6 + ITGAV
- THBS1 -> CD47
- LAMC1 group -> the complex of ITGA7 + ITGB1
- FN1 -> the complex of ITGA4 + ITGB7
- VTN -> the complex of ITGB8 + ITGAV
- LAMC1 group -> the complex of ITGB4 + ITGA6
- HMMR is linked to Hyaluronic acid via Hyaluronic acid

Genes
- VWF (138437880): von Willebrand factor [K03900]
- LAMC1 (138416154): laminin, gamma 1 [K05635]
- LAMB1 (138439301): laminin, beta 1 [K05636]
- LAMA1 (138428206): laminin, alpha 1/2 [K05637]
- LAMA2 (138444840): laminin, alpha 1/2 [K05637]
- FN1 (138432867): fibronectin 1 [K05717]
- ITGB1 (138417377): integrin beta 1 [K05719]
- COL1A1 (138415063): collagen type I alpha [K06236]
- COL1A2 (138439133): collagen type I alpha [K06236]
- COL4A3 (138434223): collagen type IV alpha [K06237]
- COL4A4 (138434224): collagen type IV alpha [K06237]
- COL4A2 (138446707): collagen type IV alpha [K06237]
- COL4A1 (138446708): collagen type IV alpha [K06237]
- COL4A6 (138931203): collagen type IV alpha [K06237]
- COL4A5 (138931204): collagen type IV alpha [K06237]
- COL6A3 (138415481): collagen type VI alpha [K06238]
- COL6A2 (138427534): collagen type VI alpha [K06238]
- COL6A5 (138428019): collagen type VI alpha [K06238]
- COL6A6 (138428055): collagen type VI alpha [K06238]
- COL6A1 (138436515): collagen type VI alpha [K06238]
- LAMA5 (138417085): laminin, alpha 3/5 [K06240]
- LAMA3 (138428487): laminin, alpha 3/5 [K06240]
- LAMA4 (138444724): laminin, alpha 4 [K06241]
- 138424879: laminin, beta 2 [K06243]
- LAMB3 (138415763): laminin, beta 3 [K06244]
- LAMB4 (138439804): laminin, beta 4 [K06245]
- LAMC2 (138416667): laminin, gamma 2 [K06246]
- LAMC3 (138436496): laminin, gamma 3 [K06247]
- CHAD (138415057): chondroadherin [K06248]
- RELN (138439266): reelin [K06249; EC 3.4.21.-]
- SPP1 (138442106): secreted phosphoprotein 1 [K06250]
- VTN (138447287): vitronectin [K06251]
- TNN (138416620): tenascin [K06252]
- TNR (138416621): tenascin [K06252]
- TNXB (138425509): tenascin [K06252]
- TNC (138433172): tenascin [K06252]
- IBSP (138442424): integrin binding sialoprotein [K06253]
- HSPG2 (138433048): basement membrane-specific heparan sulfate proteoglycan core protein [K06255]
- CD44 (138420456): CD44 antigen [K06256]
- SDC1 (138436683): syndecan 1 [K06257]
- SV2B (138423354): MFS transporter, VNT family, synaptic vesicle glycoprotein 2 [K06258]
- SV2A (138432540): MFS transporter, VNT family, synaptic vesicle glycoprotein 2 [K06258]
- SV2C (138443277): MFS transporter, VNT family, synaptic vesicle glycoprotein 2 [K06258]
- GP5 (138422401): platelet glycoprotein V [K06260]
- GP1BA (138447404): platelet glycoprotein Ib alpha chain [K06261]
- GP1BB (138422939): platelet glycoprotein Ib beta chain [K06262]
- GP9 (138424323): platelet glycoprotein IX [K06263]
- GP6 (138419312): platelet glycoprotein VI [K06264]
- CD47 (138419715): CD47 antigen (Rh-related antigen, integrin-associated signal transducer) [K06266]
- HMMR (138441491): hyaluronan-mediated motility receptor [K06267]
- ITGA2B (138414360): integrin alpha 2B [K06476]
- ITGA1 (138422019): integrin alpha 1 [K06480]
- ITGA2 (138422020): integrin alpha 2 [K06481]
- ITGA3 (138415070): integrin alpha 3 [K06482]
- ITGA4 (138433799): integrin alpha 4 [K06483]
- ITGA5 (138437269): integrin alpha 5 [K06484]
- ITGA6 (138433862): integrin alpha 6 [K06485]
- ITGAV (138433785): integrin alpha V [K06487]
- ITGB3 (138414369): integrin beta 3 [K06493]
- ITGB4 (138414512): integrin beta 4 [K06525]
- ITGA7 (138437550): integrin alpha 7 [K06583]
- ITGA8 (138417433): integrin alpha 8 [K06584]
- ITGA9 (138424477): integrin alpha 9 [K06585]
- ITGA10 (138447195): integrin alpha 10 [K06586]
- ITGA11 (138444303): integrin alpha 11 [K06587]
- ITGB5 (138421742): integrin beta 5 [K06588]
- ITGB6 (138432802): integrin beta 6 [K06589]
- ITGB7 (138437299): integrin beta 7 [K06590]
- ITGB8 (138439196): integrin beta 8 [K06591]
- COL9A3 (138417062): collagen type IX alpha [K08131]
- COL9A2 (138438988): collagen type IX alpha [K08131]
- COL9A1 (138445583): collagen type IX alpha [K08131]
- SDC4 (138417213): syndecan 4 [K16338]
- THBS1 (138443491): thrombospondin 1 [K16857]
- COL2A1 (138435811): collagen type II alpha [K19719]
- DMP1 (138442934): dentin matrix acidic phosphoprotein 1 [K23328]
- FRAS1 (138442671): extracelluar matrix protein FRAS1 [K23379]
- FREM1 (138433613): FRAS1-related extracelluar matrix protein 1/2 [K23380]
- FREM2 (138446546): FRAS1-related extracelluar matrix protein 1/2 [K23380]
- DSPP (138442933): dentin sialophosphoprotein [K23573]
- MEPE (138442423): matrix extracellular phosphoglycoprotein [K26442]

This pathway is ECM-receptor interaction - Ovis canadensis (bighorn sheep).
KEGG pathway ocan04512
Class: Environmental Information Processing > Signaling molecules and interaction

The extracellular matrix (ECM) consists of a complex mixture of structural and functional macromolecules and serves an important role in tissue and organ morphogenesis and in the maintenance of cell and tissue structure and function. Specific interactions between cells and the ECM are mediated by transmembrane molecules, mainly integrins and perhaps also proteoglycans, CD36, or other cell-surface-associated components. These interactions lead to a direct or indirect control of cellular activities such as adhesion, migration, differentiation, proliferation, and apoptosis. In addition, integrins function as mechanoreceptors and provide a force-transmitting physical link between the ECM and the cytoskeleton. Integrins are a family of glycosylated, heterodimeric transmembrane adhesion receptors that consist of noncovalently bound alpha- and beta-subunits.
